Organism: Cajanus Cajan
Source: PigeonpeaCyc enzyme list, placed on PMN pathways by enzyme name (computationally predicted pathway/genome database)

Steps:
1. geranylgeranyl diphosphate + 5 3-methylbut-3-en-1-yl diphosphate => all-trans-nonaprenyl diphosphate + 5 diphosphate (EC 2.5.1.85)
   enzyme: geranylgeranyl-diphosphate all-trans-nonaprenyl diphosphate synthase, encoded by CAJAN_40330.1

Genes (1): CAJAN_40330.1

The pathway described above is: nonaprenyl diphosphate biosynthesis II

Identifier: PWY-6520
Synonyms: solanesyl diphosphate biosynthesis; solanesyl pyrophosphate biosynthesis
Pathway class: Polyprenyl Biosynthesis
Linked pathways: (2E,6E)-farnesyl diphosphate -> trans, trans-farnesyl diphosphate biosynthesis
Evidence in the reference record: computational

Summary (from the reference record of this pathway):
Isoprenoids are among the most diverse and widely distributed natural compounds. They include both essential products (sterols, quinones, prenylated proteins, chlorophylls) and secondary metabolites (plant terpenoids and hormones) [PMID 15024605]. In this pathway all-trans-geranyl-geranyl diphosphate and multiple units of isopentenyl diphosphate (IPP) undergo a series of polymerizations to form a polyisoprenoid chain of nine units, known as all-trans-nonaprenyl diphosphate or solanesyl diphosphate. In most organisms, the enzyme that adds the isoprenyl units to form all-trans-nonaprenyl diphosphate prefers geranyl diphosphate, as described in nonaprenyl diphosphate biosynthesis I. However, the enzymes found in Arabidopsis thaliana were shown to prefer all-trans-geranyl-geranyl diphosphate [PMID 12437513]. Additional isoprenoid units are added to a maximal length that is determined by the specific synthase. Most organisms generate polyprenyl chains of predominantly one length. Once completed, the polyprenyl chain is incorporated into other molecules, such as quinones. However, the enzyme that attaches the polyprenyl chain to the quinone precursor molecule does not have a preference towards a particular length. Thus, the length of the polyprenyl chain in the mature quinone molecule is determined by the predominant polyprenyl diphosphate synthase enzyme of the organism. Quinones with nine isoprenyl units in the side chains are very common. They are the predominant form of plastoquinones, found in green plants and cyanobacteria, and are the major quinones in some large Gram-negative and Gram-positive genera, including the Pseudomonads and the Streptococci. Nine-isoprenyl quinones are also found in many animals, including the rat. Arabidopsis thaliana col possesses two alleles of solanesyl diphosphate synthases - SPS2 supplies the precursor of the plastoquinone side-chain, while SPS1 contributes to the biosynthesis of the ubiquinone side-chain [PMID 15784989]. A third view of the pathway (PWY-5805-ARA) shows FPP as the starting compound and explicitly depicts the intermediate compounds.
